Organism: Daucus carota
Source: MapMan bin assignment (PLAZA 5.0)

Genes assigned to this bin (1):
- DCAR_020452

MapMan bin: Cell cycle organisation > cell cycle control > cyclin-dependent regulation > cyclin activities > cyclin (CYCL)
Identifier: 13.1.1.1.8
Parent bin: Cell cycle organisation > cell cycle control > cyclin-dependent regulation > cyclin activities
